Organism: Coffea canephora
Source: MapMan bin assignment (PLAZA 5.0)

Genes assigned to this bin (2):
- Cc00_g02970
- Cc10_g02550

MapMan bin: Multi-process regulation > phosphatidylinositol and inositol phosphate system > biosynthesis > inositol phosphate kinase activities > inositol pentakisphosphate kinase (IPK1)
Identifier: 27.5.1.5.1
Parent bin: Multi-process regulation > phosphatidylinositol and inositol phosphate system > biosynthesis > inositol phosphate kinase activities
